Nutrient uptake > metal homeostasis > copper > uptake transport
Actinidia chinensis, MapMan bin assignment (PLAZA 5.0)

Identifier: 25.4.3.2
Parent bin: Nutrient uptake > metal homeostasis > copper
Child terms with annotated genes: Nutrient uptake > metal homeostasis > copper > uptake transport > copper transporter (COPT) (5); Nutrient uptake > metal homeostasis > copper > uptake transport > copper chaperone (CCH) (1)

Nutrient uptake > metal homeostasis > copper > uptake transport > copper transporter (COPT) (5):
Actinidia13812, Actinidia23910, Actinidia29157, Actinidia34436, Actinidia39652

Nutrient uptake > metal homeostasis > copper > uptake transport > copper chaperone (CCH) (1):
- Actinidia34715
